Protein homeostasis > ubiquitin-proteasome system > membrane-associated protein degradation > ER-associated protein degradation (ERAD) > HRD1 E3 ubiquitin ligase complex > adaptor protein component HRD3
Chenopodium quinoa, MapMan bin assignment (PLAZA 5.0)

Identifier: 19.2.4.2.1.3
Parent bin: Protein homeostasis > ubiquitin-proteasome system > membrane-associated protein degradation > ER-associated protein degradation (ERAD) > HRD1 E3 ubiquitin ligase complex

Genes assigned to this bin (2):
- AUR62042013
- AUR62043006
